Zpz_sc01317.1.g00150.1.am.mk targets (part 8 of 18)
Zoysia pacifica, PlantRegMap

Genes with the motif in their promoter, continued:
Zpz_sc03118.1.g00100.1.sm.mkhc, Zpz_sc01757.1.g00120.1.am.mk, Zpz_sc02688.1.g00140.1.am.mk, Zpz_sc02440.1.g00130.1.sm.mkhc, Zpz_sc01721.1.g00080.1.am.mk, Zpz_sc07706.1.g00010.1.am.mk, Zpz_sc00016.1.g01040.1.am.mk, Zpz_sc01251.1.g00140.1.am.mk, Zpz_sc02510.1.g00070.1.sm.mkhc, Zpz_sc00650.1.g00080.1.am.mk, Zpz_sc01281.1.g00030.1.am.mk, Zpz_sc05683.1.g00020.1.am.mk, Zpz_sc01595.1.g00090.1.sm.mk, Zpz_sc01761.1.g00030.1.sm.mk, Zpz_sc00358.1.g00220.1.sm.mkhc, Zpz_sc00778.1.g00120.1.am.mk, Zpz_sc00361.1.g00310.1.am.mk, Zpz_sc00778.1.g00140.1.sm.mkhc, Zpz_sc00111.1.g00120.1.am.mk, Zpz_sc03441.1.g00050.1.am.mk, Zpz_sc00091.1.g00460.1.sm.mkhc, Zpz_sc00534.1.g00020.1.sm.mkhc, Zpz_sc01545.1.g00010.1.am.mkhc, Zpz_sc00391.1.g00180.1.sm.mk, Zpz_sc00181.1.g00270.1.sm.mkhc,
Zpz_sc00181.1.g00460.1.es.mkhc, Zpz_sc00003.1.g01450.1.am.mkhc, Zpz_sc02080.1.g00110.1.am.mk, Zpz_sc06171.1.g00010.1.am.mk, Zpz_sc02439.1.g00040.1.am.mk, Zpz_sc00301.1.g00070.1.sm.mkhc, Zpz_sc00304.1.g00080.1.sm.mk, Zpz_sc00555.1.g00050.1.am.mk, Zpz_sc01093.1.g00170.1.am.mk, Zpz_sc00005.1.g00400.1.sm.mkhc, Zpz_sc02218.1.g00090.1.sm.mkhc, Zpz_sc00703.1.g00060.1.sm.mk, Zpz_sc04295.1.g00010.1.am.mk, Zpz_sc00687.1.g00230.1.am.mkhc, Zpz_sc00496.1.g00190.1.am.mk, Zpz_sc00716.1.g00150.1.sm.mkhc, Zpz_sc00033.1.g00240.1.sm.mk, Zpz_sc07254.1.g00010.1.am.mk, Zpz_sc02165.1.g00020.1.sm.mk, Zpz_sc03857.1.g00040.1.am.mk, Zpz_sc02197.1.g00080.1.sm.mk, Zpz_sc00580.1.g00050.1.am.mk, Zpz_sc00097.1.g00010.1.sm.mk, Zpz_sc00028.1.g00050.1.sm.mk, Zpz_sc00074.1.g00040.1.sm.mk,
Zpz_sc00872.1.g00030.1.sm.mk, Zpz_sc00835.1.g00140.1.am.mk, Zpz_sc00919.1.g00010.1.am.mk, Zpz_sc00724.1.g00080.1.sm.mk, Zpz_sc00880.1.g00060.1.sm.mk, Zpz_sc00559.1.g00270.1.am.mk, Zpz_sc00772.1.g00010.1.am.mk, Zpz_sc00555.1.g00090.1.sm.mkhc, Zpz_sc01085.1.g00180.1.sm.mkhc, Zpz_sc01578.1.g00010.1.sm.mk, Zpz_sc00003.1.g00850.1.am.mk, Zpz_sc00192.1.g00260.1.sm.mkhc, Zpz_sc02524.1.g00030.1.sm.mk, Zpz_sc00411.1.g00040.1.am.mk, Zpz_sc01138.1.g00100.1.sm.mk, Zpz_sc02362.1.g00140.1.sm.mk, Zpz_sc00062.1.g00560.1.am.mkhc, Zpz_sc00027.1.g01200.1.sm.mk, Zpz_sc00058.1.g00590.1.sm.mk, Zpz_sc00099.1.g00020.1.am.mk, Zpz_sc00351.1.g00090.1.sm.mkhc, Zpz_sc02896.1.g00020.1.sm.mkhc, Zpz_sc00086.1.g00520.1.am.mk, Zpz_sc00130.1.g00520.1.am.mk, Zpz_sc00279.1.g00340.1.am.mk,
Zpz_sc01121.1.g00050.1.sm.mk, Zpz_sc00695.1.g00100.1.sm.mkhc, Zpz_sc00522.1.g00380.1.am.mk, Zpz_sc00935.1.g00210.1.sm.mkhc, Zpz_sc02454.1.g00020.1.am.mk, Zpz_sc01605.1.g00030.1.sm.mk, Zpz_sc01657.1.g00030.1.sm.mk, Zpz_sc04515.1.g00050.1.sm.mkhc, Zpz_sc01821.1.g00030.1.sm.mkhc, Zpz_sc11269.1.g00010.1.am.mk, Zpz_sc00382.1.g00070.1.sm.mkhc, Zpz_sc01795.1.g00180.1.sm.mkhc, Zpz_sc00158.1.g00460.1.sm.mk, Zpz_sc02457.1.g00060.1.am.mkhc, Zpz_sc00018.1.g00210.1.sm.mk, Zpz_sc00337.1.g00320.1.sm.mk, Zpz_sc00565.1.g00350.1.am.mk, Zpz_sc00461.1.g00250.1.am.mkhc, Zpz_sc01174.1.g00100.1.am.mkhc, Zpz_sc01741.1.g00100.1.sm.mkhc, Zpz_sc00086.1.g00580.1.sm.mkhc, Zpz_sc04393.1.g00030.1.am.mk, Zpz_sc03513.1.g00050.1.sm.mk, Zpz_sc00795.1.g00050.1.am.mk, Zpz_sc00200.1.g00040.1.sm.mk,
Zpz_sc01576.1.g00060.1.am.mk, Zpz_sc01078.1.g00150.1.sm.mk, Zpz_sc00088.1.g00620.1.sm.mkhc, Zpz_sc00130.1.g00240.1.am.mk, Zpz_sc00713.1.g00250.1.sm.mkhc, Zpz_sc00607.1.g00220.1.am.mk, Zpz_sc00485.1.g00300.1.sm.mkhc, Zpz_sc03262.1.g00070.1.sm.mk, Zpz_sc00031.1.g01180.1.am.mk, Zpz_sc04150.1.g00030.1.sm.mk, Zpz_sc01310.1.g00100.1.am.mkhc, Zpz_sc01982.1.g00060.1.am.mk, Zpz_sc04139.1.g00020.1.am.mk, Zpz_sc04027.1.g00010.1.sm.mk, Zpz_sc00529.1.g00160.1.am.mk, Zpz_sc02953.1.g00010.1.am.mk, Zpz_sc00794.1.g00060.1.sm.mkhc, Zpz_sc00108.1.g00590.1.am.mk, Zpz_sc00915.1.g00090.1.sm.mk, Zpz_sc03000.1.g00010.1.am.mk, Zpz_sc00496.1.g00150.1.sm.mkhc, Zpz_sc02518.1.g00010.1.am.mkhc, Zpz_sc01158.1.g00100.1.am.mk, Zpz_sc00104.1.g00630.1.am.mk, Zpz_sc01743.1.g00050.1.am.mk,
Zpz_sc00011.1.g00390.1.am.mk, Zpz_sc00172.1.g00540.1.sm.mkhc, Zpz_sc00103.1.g00160.1.sm.mkhc, Zpz_sc02344.1.g00080.1.sm.mkhc, Zpz_sc00032.1.g00300.1.am.mk, Zpz_sc01850.1.g00080.1.am.mkhc, Zpz_sc01436.1.g00020.1.sm.mkhc, Zpz_sc00254.1.g00120.1.sm.mkhc, Zpz_sc02285.1.g00030.1.sm.mkhc, Zpz_sc00889.1.g00140.1.sm.mkhc, Zpz_sc00780.1.g00130.1.sm.mkhc, Zpz_sc00530.1.g00150.1.sm.mkhc, Zpz_sc00064.1.g00060.1.sm.mkhc, Zpz_sc00086.1.g00530.1.sm.mkhc, Zpz_sc00014.1.g00040.1.es.mkhc, Zpz_sc01305.1.g00120.1.sm.mkhc, Zpz_sc00441.1.g00140.1.sm.mk, Zpz_sc01990.1.g00060.1.sm.mk, Zpz_sc00261.1.g00020.1.am.mk, Zpz_sc00395.1.g00440.1.sm.mkhc, Zpz_sc00809.1.g00080.1.sm.mkhc, Zpz_sc01572.1.g00020.1.am.mk, Zpz_sc00146.1.g00690.1.am.mk, Zpz_sc00341.1.g00300.1.sm.mk, Zpz_sc02131.1.g00080.1.sm.mk,
Zpz_sc02524.1.g00040.1.am.mk, Zpz_sc00533.1.g00290.1.am.mk, Zpz_sc00346.1.g00220.1.sm.mk, Zpz_sc01723.1.g00180.1.sm.mkhc, Zpz_sc03231.1.g00030.1.sm.mk, Zpz_sc01129.1.g00100.1.am.mk, Zpz_sc00220.1.g00030.1.sm.mkhc, Zpz_sc02848.1.g00030.1.sm.mkhc, Zpz_sc01245.1.g00230.1.sm.mkhc, Zpz_sc01553.1.g00060.1.sm.mk, Zpz_sc00516.1.g00070.1.sm.mkhc, Zpz_sc00426.1.g00110.1.am.mkhc, Zpz_sc02899.1.g00030.1.am.mk, Zpz_sc00002.1.g00690.1.sm.mkhc, Zpz_sc00702.1.g00070.1.sm.mkhc, Zpz_sc00587.1.g00040.1.sm.mk, Zpz_sc03365.1.g00010.1.sm.mk, Zpz_sc00981.1.g00180.1.sm.mk, Zpz_sc00670.1.g00030.1.sm.mk, Zpz_sc00564.1.g00290.1.am.mk, Zpz_sc00916.1.g00290.1.am.mk, Zpz_sc04673.1.g00020.1.am.mkhc, Zpz_sc00264.1.g00140.1.sm.mkhc, Zpz_sc04426.1.g00030.1.am.mkhc, Zpz_sc01205.1.g00150.1.sm.mk,
Zpz_sc00018.1.g00820.1.sm.mkhc, Zpz_sc00145.1.g00390.1.am.mk, Zpz_sc03123.1.g00010.1.am.mk, Zpz_sc01688.1.g00040.1.am.mk, Zpz_sc00452.1.g00200.1.sm.mkhc, Zpz_sc03694.1.g00040.1.sm.mkhc, Zpz_sc00338.1.g00070.1.sm.mkhc, Zpz_sc02649.1.g00060.1.am.mkhc, Zpz_sc00908.1.g00070.1.am.mk, Zpz_sc00265.1.g00150.1.am.mk, Zpz_sc01294.1.g00030.1.am.mk, Zpz_sc02206.1.g00100.1.am.mkhc, Zpz_sc03988.1.g00070.1.sm.mk, Zpz_sc01583.1.g00020.1.am.mk, Zpz_sc00768.1.g00190.1.sm.mkhc, Zpz_sc04352.1.g00010.1.sm.mkhc, Zpz_sc02092.1.g00170.1.sm.mkhc, Zpz_sc00476.1.g00010.1.sm.mkhc, Zpz_sc00106.1.g00060.1.sm.mkhc, Zpz_sc00036.1.g00090.1.am.mk, Zpz_sc00047.1.g00300.1.am.mk, Zpz_sc00483.1.g00240.1.sm.mkhc, Zpz_sc01121.1.g00020.1.am.mk, Zpz_sc00562.1.g00220.1.sm.mkhc, Zpz_sc02190.1.g00040.1.sm.mkhc,
Zpz_sc00438.1.g00160.1.sm.mkhc, Zpz_sc00180.1.g00290.1.am.mk, Zpz_sc00363.1.g00320.1.am.mk, Zpz_sc01315.1.g00120.1.sm.mk, Zpz_sc00777.1.g00130.1.sm.mkhc, Zpz_sc00110.1.g00550.1.sm.mkhc, Zpz_sc00511.1.g00190.1.am.mk, Zpz_sc02424.1.g00050.1.sm.mk, Zpz_sc01556.1.g00020.1.am.mk, Zpz_sc00160.1.g00140.1.am.mk, Zpz_sc00035.1.g00280.1.sm.mk, Zpz_sc00404.1.g00120.1.sm.mk, Zpz_sc01416.1.g00020.1.am.mk, Zpz_sc01190.1.g00030.1.am.mk, Zpz_sc01988.1.g00130.1.sm.mkhc, Zpz_sc00321.1.g00060.1.sm.mkhc, Zpz_sc00007.1.g00040.1.am.mkhc, Zpz_sc00022.1.g00310.1.sm.mkhc, Zpz_sc01815.1.g00110.1.sm.mkhc, Zpz_sc01289.1.g00110.1.am.mk, Zpz_sc05074.1.g00020.1.sm.mk, Zpz_sc05170.1.g00020.1.am.mk, Zpz_sc00281.1.g00390.1.am.mk, Zpz_sc03231.1.g00020.1.sm.mk, Zpz_sc01562.1.g00020.1.am.mk,
Zpz_sc02577.1.g00010.1.sm.mk, Zpz_sc04267.1.g00070.1.sm.mk, Zpz_sc00889.1.g00290.1.sm.mkhc, Zpz_sc02524.1.g00020.1.sm.mk, Zpz_sc01384.1.g00130.1.sm.mk, Zpz_sc03103.1.g00080.1.sm.mkhc, Zpz_sc00092.1.g00450.1.sm.mk, Zpz_sc01202.1.g00260.1.am.mk, Zpz_sc00725.1.g00120.1.sm.mkhc, Zpz_sc00954.1.g00010.1.am.mk, Zpz_sc01799.1.g00020.1.am.mk, Zpz_sc00278.1.g00260.1.sm.mkhc, Zpz_sc00268.1.g00270.1.sm.mkhc, Zpz_sc00610.1.g00200.1.sm.mkhc, Zpz_sc00219.1.g00110.1.am.mk, Zpz_sc06053.1.g00030.1.am.mk, Zpz_sc00559.1.g00120.1.am.mk, Zpz_sc02814.1.g00040.1.am.mk, Zpz_sc00709.1.g00050.1.am.mk, Zpz_sc00018.1.g00200.1.sm.mk, Zpz_sc01376.1.g00050.1.sm.mkhc, Zpz_sc00195.1.g00140.1.sm.mkhc, Zpz_sc04701.1.g00020.1.am.mk, Zpz_sc00113.1.g00320.1.am.mk, Zpz_sc00706.1.g00090.1.am.mk,
Zpz_sc01484.1.g00100.1.sm.mk, Zpz_sc05744.1.g00010.1.am.mk, Zpz_sc00980.1.g00140.1.sm.mkhc, Zpz_sc06328.1.g00010.1.am.mk, Zpz_sc00534.1.g00120.1.sm.mkhc, Zpz_sc02109.1.g00110.1.am.mk, Zpz_sc00509.1.g00260.1.sm.mkhc, Zpz_sc00012.1.g00670.1.sm.mk, Zpz_sc00482.1.g00170.1.sm.mk, Zpz_sc00560.1.g00180.1.am.mk, Zpz_sc00945.1.g00100.1.sm.mkhc, Zpz_sc00020.1.g00820.1.am.mk, Zpz_sc01951.1.g00090.1.sm.mk, Zpz_sc00072.1.g00480.1.sm.mkhc, Zpz_sc01313.1.g00100.1.am.mk, Zpz_sc05808.1.g00030.1.am.mk, Zpz_sc02558.1.g00060.1.sm.mk, Zpz_sc01287.1.g00150.1.am.mk, Zpz_sc01996.1.g00140.1.am.mk, Zpz_sc02812.1.g00010.1.sm.mkhc, Zpz_sc00104.1.g00550.1.am.mk, Zpz_sc02688.1.g00010.1.am.mk, Zpz_sc07941.1.g00010.1.sm.mk, Zpz_sc00011.1.g00210.1.sm.mkhc, Zpz_sc04022.1.g00020.1.am.mkhc,
Zpz_sc00926.1.g00190.1.sm.mkhc, Zpz_sc00281.1.g00350.1.sm.mkhc, Zpz_sc00022.1.g00290.1.sm.mkhc, Zpz_sc00004.1.g01790.1.sm.mkhc, Zpz_sc01055.1.g00160.1.am.mk, Zpz_sc04010.1.g00070.1.am.mk, Zpz_sc01457.1.g00060.1.sm.mkhc, Zpz_sc02547.1.g00040.1.sm.mk, Zpz_sc00374.1.g00060.1.sm.mkhc, Zpz_sc01081.1.g00190.1.sm.mk, Zpz_sc01142.1.g00150.1.am.mk, Zpz_sc00849.1.g00130.1.sm.mk, Zpz_sc04764.1.g00020.1.sm.mkhc, Zpz_sc00201.1.g00220.1.sm.mk, Zpz_sc01546.1.g00040.1.am.mkhc, Zpz_sc04689.1.g00040.1.am.mk, Zpz_sc00891.1.g00160.1.sm.mkhc, Zpz_sc02786.1.g00050.1.am.mk, Zpz_sc00483.1.g00030.1.sm.mk, Zpz_sc00158.1.g00250.1.sm.mk, Zpz_sc02980.1.g00010.1.sm.mkhc, Zpz_sc00055.1.g00600.1.sm.mk, Zpz_sc00007.1.g01120.1.am.mk, Zpz_sc05038.1.g00010.1.am.mkhc, Zpz_sc01978.1.g00090.1.sm.mk,
Zpz_sc00113.1.g00690.1.am.mk, Zpz_sc02460.1.g00090.1.am.mk, Zpz_sc00451.1.g00060.1.am.mk, Zpz_sc06000.1.g00020.1.sm.mkhc, Zpz_sc02868.1.g00020.1.am.mk, Zpz_sc00206.1.g00420.1.sm.mkhc, Zpz_sc00030.1.g00430.1.am.mk, Zpz_sc03220.1.g00040.1.am.mk, Zpz_sc02132.1.g00110.1.sm.mk, Zpz_sc00253.1.g00300.1.am.mk, Zpz_sc01093.1.g00070.1.am.mk, Zpz_sc00150.1.g00050.1.am.mk, Zpz_sc00002.1.g01670.1.sm.mkhc, Zpz_sc00155.1.g00130.1.sm.mk, Zpz_sc01796.1.g00100.1.sm.mkhc, Zpz_sc01095.1.g00150.1.sm.mkhc, Zpz_sc01141.1.g00120.1.am.mk, Zpz_sc01506.1.g00080.1.sm.mkhc, Zpz_sc06276.1.g00010.1.am.mk, Zpz_sc00131.1.g00090.1.am.mk, Zpz_sc04798.1.g00020.1.sm.mk, Zpz_sc02441.1.g00030.1.am.mk, Zpz_sc03085.1.g00050.1.sm.mk, Zpz_sc04531.1.g00020.1.am.mk, Zpz_sc00004.1.g00500.1.sm.mk,
Zpz_sc00339.1.g00290.1.am.mk, Zpz_sc00026.1.g00510.1.sm.mk, Zpz_sc00149.1.g00420.1.sm.mk, Zpz_sc01037.1.g00020.1.am.mk, Zpz_sc00744.1.g00140.1.sm.mk, Zpz_sc00935.1.g00040.1.sm.mkhc, Zpz_sc02060.1.g00060.1.sm.mkhc, Zpz_sc03170.1.g00050.1.am.mk, Zpz_sc00113.1.g00330.1.am.mk, Zpz_sc02911.1.g00050.1.am.mkhc, Zpz_sc02131.1.g00100.1.sm.mk, Zpz_sc01135.1.g00010.1.sm.mkhc, Zpz_sc00246.1.g00220.1.am.mk, Zpz_sc06513.1.g00030.1.sm.mk, Zpz_sc01182.1.g00150.1.sm.mkhc, Zpz_sc00206.1.g00100.1.sm.mkhc, Zpz_sc00124.1.g00110.1.am.mk, Zpz_sc00145.1.g00530.1.sm.mkhc, Zpz_sc00847.1.g00050.1.sm.mkhc, Zpz_sc00001.1.g02650.1.sm.mkhc, Zpz_sc00034.1.g00670.1.am.mk, Zpz_sc00550.1.g00090.1.sm.mkhc, Zpz_sc03608.1.g00050.1.sm.mk, Zpz_sc01067.1.g00190.1.am.mk, Zpz_sc03840.1.g00010.1.am.mk,
Zpz_sc00350.1.g00100.1.sm.mk, Zpz_sc00020.1.g01200.1.am.mk, Zpz_sc04956.1.g00040.1.sm.mk, Zpz_sc00355.1.g00310.1.am.mkhc, Zpz_sc00027.1.g00210.1.am.mk, Zpz_sc03883.1.g00020.1.am.mk, Zpz_sc03719.1.g00030.1.sm.mk, Zpz_sc00024.1.g00380.1.sm.mk, Zpz_sc00140.1.g00380.1.am.mkhc, Zpz_sc03865.1.g00070.1.am.mk, Zpz_sc00431.1.g00020.1.am.mk, Zpz_sc02887.1.g00050.1.am.mk, Zpz_sc00645.1.g00290.1.sm.mk, Zpz_sc03562.1.g00010.1.am.mk, Zpz_sc00541.1.g00100.1.sm.mkhc, Zpz_sc02452.1.g00040.1.sm.mkhc, Zpz_sc00555.1.g00160.1.am.mk, Zpz_sc00535.1.g00430.1.sm.mkhc, Zpz_sc01987.1.g00080.1.sm.mk, Zpz_sc00517.1.g00160.1.sm.mkhc, Zpz_sc00582.1.g00060.1.sm.mk, Zpz_sc02013.1.g00140.1.es.mkhc, Zpz_sc01819.1.g00090.1.sm.mk, Zpz_sc00835.1.g00200.1.am.mk, Zpz_sc00608.1.g00020.1.sm.mkhc,
Zpz_sc03945.1.g00020.1.sm.mkhc, Zpz_sc00327.1.g00020.1.am.mk, Zpz_sc03341.1.g00040.1.am.mk, Zpz_sc02860.1.g00070.1.am.mk, Zpz_sc01488.1.g00150.1.sm.mkhc, Zpz_sc05430.1.g00030.1.am.mk, Zpz_sc01779.1.g00030.1.am.mk, Zpz_sc00896.1.g00160.1.sm.mkhc, Zpz_sc00090.1.g00190.1.am.mk, Zpz_sc02943.1.g00040.1.sm.mk, Zpz_sc00591.1.g00260.1.sm.mkhc, Zpz_sc00003.1.g01840.1.sm.mkhc, Zpz_sc00565.1.g00240.1.am.mk, Zpz_sc00714.1.g00200.1.am.mk, Zpz_sc01121.1.g00080.1.sm.mk, Zpz_sc00242.1.g00240.1.am.mkhc, Zpz_sc00006.1.g00520.1.es.mkhc, Zpz_sc06452.1.g00020.1.am.mk, Zpz_sc03383.1.g00030.1.sm.mkhc, Zpz_sc00586.1.g00230.1.sm.mkhc, Zpz_sc00890.1.g00220.1.sm.mk, Zpz_sc00497.1.g00240.1.am.mk, Zpz_sc01659.1.g00030.1.sm.mkhc, Zpz_sc00378.1.g00190.1.sm.mkhc, Zpz_sc01662.1.g00150.1.sm.mkhc,
Zpz_sc00077.1.g00520.1.am.mkhc, Zpz_sc00263.1.g00160.1.sm.mk, Zpz_sc01175.1.g00080.1.am.mk, Zpz_sc02249.1.g00090.1.am.mk, Zpz_sc04308.1.g00010.1.sm.mk, Zpz_sc00113.1.g00270.1.am.mk, Zpz_sc00703.1.g00270.1.am.mkhc, Zpz_sc02036.1.g00110.1.am.mk, Zpz_sc01244.1.g00080.1.am.mk, Zpz_sc02607.1.g00020.1.sm.mk, Zpz_sc00788.1.g00050.1.sm.mk, Zpz_sc05699.1.g00010.1.sm.mk, Zpz_sc00281.1.g00400.1.am.mk, Zpz_sc00314.1.g00260.1.sm.mk, Zpz_sc00113.1.g00190.1.sm.mk, Zpz_sc01709.1.g00030.1.am.mk, Zpz_sc00149.1.g00430.1.am.mk, Zpz_sc00962.1.g00040.1.am.mk, Zpz_sc00185.1.g00120.1.sm.mkhc, Zpz_sc00149.1.g00340.1.am.mk, Zpz_sc00225.1.g00180.1.sm.mk, Zpz_sc00267.1.g00150.1.sm.mkhc, Zpz_sc02676.1.g00080.1.sm.mkhc, Zpz_sc02864.1.g00070.1.sm.mkhc, Zpz_sc00097.1.g00440.1.sm.mkhc,
Zpz_sc02118.1.g00160.1.am.mk, Zpz_sc00013.1.g01420.1.sm.mk, Zpz_sc01186.1.g00140.1.sm.mk, Zpz_sc00664.1.g00110.1.sm.mkhc, Zpz_sc02430.1.g00020.1.sm.mkhc, Zpz_sc01944.1.g00040.1.sm.mk, Zpz_sc02678.1.g00010.1.sm.mkhc, Zpz_sc01546.1.g00110.1.am.mkhc, Zpz_sc09125.1.g00010.1.am.mk, Zpz_sc00234.1.g00150.1.sm.mkhc, Zpz_sc01028.1.g00150.1.am.mk, Zpz_sc03452.1.g00040.1.sm.mk, Zpz_sc03689.1.g00080.1.sm.mk, Zpz_sc03275.1.g00020.1.sm.mk, Zpz_sc01451.1.g00020.1.sm.mk, Zpz_sc00800.1.g00070.1.am.mk, Zpz_sc02577.1.g00070.1.sm.mkhc, Zpz_sc03917.1.g00010.1.am.mk, Zpz_sc03796.1.g00020.1.am.mk, Zpz_sc00516.1.g00050.1.am.mkhc, Zpz_sc00652.1.g00260.1.am.mk, Zpz_sc01438.1.g00070.1.am.mk, Zpz_sc03455.1.g00080.1.am.mk, Zpz_sc05075.1.g00010.1.am.mk, Zpz_sc00587.1.g00210.1.sm.mk,
Zpz_sc03995.1.g00020.1.am.mk, Zpz_sc00067.1.g00390.1.sm.mk, Zpz_sc01427.1.g00040.1.am.mk, Zpz_sc02239.1.g00060.1.am.mkhc, Zpz_sc02932.1.g00120.1.sm.mkhc, Zpz_sc00001.1.g02550.1.sm.mkhc, Zpz_sc02989.1.g00030.1.am.mk, Zpz_sc00707.1.g00250.1.am.mk, Zpz_sc02842.1.g00010.1.sm.mkhc, Zpz_sc04519.1.g00050.1.sm.mkhc, Zpz_sc01107.1.g00050.1.sm.mk, Zpz_sc01788.1.g00010.1.am.mk, Zpz_sc00235.1.g00070.1.sm.mk, Zpz_sc00017.1.g01440.1.am.mk, Zpz_sc00962.1.g00090.1.sm.mk, Zpz_sc03456.1.g00010.1.am.mk, Zpz_sc02451.1.g00060.1.am.mk, Zpz_sc01266.1.g00010.1.am.mk, Zpz_sc00481.1.g00160.1.sm.mkhc, Zpz_sc02872.1.g00020.1.am.mkhc, Zpz_sc00057.1.g00120.1.sm.mk, Zpz_sc02446.1.g00020.1.am.mk, Zpz_sc00355.1.g00320.1.sm.mkhc, Zpz_sc00151.1.g00040.1.am.mk, Zpz_sc00196.1.g00130.1.sm.mk,
Zpz_sc03745.1.g00040.1.am.mk, Zpz_sc00148.1.g00080.1.sm.mk, Zpz_sc03300.1.g00020.1.sm.mkhc, Zpz_sc02460.1.g00010.1.am.mk, Zpz_sc00053.1.g00240.1.sm.mk, Zpz_sc01042.1.g00050.1.sm.mk, Zpz_sc00486.1.g00300.1.am.mk, Zpz_sc00167.1.g00130.1.am.mk, Zpz_sc01322.1.g00040.1.am.mk, Zpz_sc00775.1.g00020.1.am.mk, Zpz_sc00952.1.g00030.1.sm.mkhc, Zpz_sc01420.1.g00060.1.am.mk, Zpz_sc00186.1.g00230.1.sm.mkhc, Zpz_sc00393.1.g00330.1.am.mkhc, Zpz_sc00002.1.g01170.1.am.mk, Zpz_sc01118.1.g00110.1.am.mkhc, Zpz_sc02372.1.g00070.1.sm.mk, Zpz_sc00554.1.g00230.1.am.mk, Zpz_sc00271.1.g00100.1.sm.mk, Zpz_sc00553.1.g00150.1.am.mk, Zpz_sc01388.1.g00060.1.am.mk, Zpz_sc04188.1.g00030.1.am.mk, Zpz_sc00007.1.g01730.1.sm.mkhc, Zpz_sc05147.1.g00040.1.am.mk, Zpz_sc02185.1.g00030.1.sm.mkhc,
Zpz_sc01548.1.g00050.1.sm.mkhc, Zpz_sc00123.1.g00120.1.am.mk, Zpz_sc00090.1.g00380.1.sm.mkhc, Zpz_sc00683.1.g00100.1.am.mk, Zpz_sc00310.1.g00050.1.sm.mk, Zpz_sc00165.1.g00430.1.sm.mk, Zpz_sc00096.1.g00330.1.sm.mk, Zpz_sc00389.1.g00070.1.sm.mk, Zpz_sc02632.1.g00070.1.sm.mkhc, Zpz_sc00998.1.g00280.1.am.mk, Zpz_sc00338.1.g00170.1.sm.mkhc, Zpz_sc00205.1.g00010.1.am.mk, Zpz_sc00689.1.g00100.1.sm.mk, Zpz_sc03191.1.g00010.1.sm.mkhc, Zpz_sc02321.1.g00010.1.am.mkhc, Zpz_sc02082.1.g00040.1.sm.mk, Zpz_sc00062.1.g00720.1.sm.mk, Zpz_sc00296.1.g00140.1.am.mk, Zpz_sc00020.1.g00610.1.sm.mkhc, Zpz_sc00150.1.g00010.1.am.mk, Zpz_sc06446.1.g00020.1.am.mk, Zpz_sc00659.1.g00030.1.sm.mkhc, Zpz_sc07145.1.g00010.1.am.mk, Zpz_sc00346.1.g00160.1.sm.mk, Zpz_sc03147.1.g00050.1.sm.mkhc,
Zpz_sc02333.1.g00030.1.sm.mk, Zpz_sc00040.1.g00400.1.am.mk, Zpz_sc01657.1.g00110.1.sm.mkhc, Zpz_sc04567.1.g00030.1.am.mk, Zpz_sc01914.1.g00090.1.sm.mkhc, Zpz_sc01053.1.g00020.1.sm.mk, Zpz_sc02623.1.g00050.1.sm.mk, Zpz_sc03994.1.g00050.1.sm.mkhc, Zpz_sc05338.1.g00020.1.am.mkhc, Zpz_sc00115.1.g00320.1.sm.mk, Zpz_sc00313.1.g00250.1.sm.mkhc, Zpz_sc01402.1.g00190.1.sm.mkhc, Zpz_sc01249.1.g00120.1.am.mk, Zpz_sc01812.1.g00060.1.am.mkhc, Zpz_sc00031.1.g00370.1.sm.mkhc, Zpz_sc00015.1.g00710.1.am.mkhc, Zpz_sc00853.1.g00060.1.am.mk, Zpz_sc01990.1.g00110.1.sm.mkhc, Zpz_sc01376.1.g00070.1.am.mk, Zpz_sc03152.1.g00050.1.sm.mk, Zpz_sc01602.1.g00130.1.sm.mk, Zpz_sc01236.1.g00080.1.am.mk, Zpz_sc02508.1.g00110.1.am.mk, Zpz_sc02243.1.g00090.1.am.mk, Zpz_sc00015.1.g00400.1.am.mk,
Zpz_sc00280.1.g00100.1.am.mk, Zpz_sc05463.1.g00010.1.am.mk, Zpz_sc00517.1.g00290.1.sm.mkhc, Zpz_sc03147.1.g00060.1.sm.mkhc, Zpz_sc00410.1.g00370.1.sm.mk, Zpz_sc01833.1.g00010.1.sm.mk, Zpz_sc02395.1.g00100.1.sm.mkhc, Zpz_sc03483.1.g00030.1.am.mk, Zpz_sc01200.1.g00060.1.sm.mk, Zpz_sc02063.1.g00030.1.am.mkhc, Zpz_sc00630.1.g00050.1.sm.mk, Zpz_sc03540.1.g00050.1.am.mk, Zpz_sc05092.1.g00010.1.sm.mkhc, Zpz_sc03525.1.g00010.1.sm.mkhc, Zpz_sc00548.1.g00040.1.sm.mk, Zpz_sc00279.1.g00460.1.sm.mkhc, Zpz_sc00930.1.g00030.1.am.mk, Zpz_sc00172.1.g00230.1.sm.mkhc, Zpz_sc00332.1.g00220.1.sm.mkhc, Zpz_sc01439.1.g00050.1.sm.mkhc, Zpz_sc00659.1.g00320.1.es.mkhc, Zpz_sc01891.1.g00090.1.am.mk, Zpz_sc01458.1.g00110.1.am.mk, Zpz_sc00632.1.g00160.1.am.mk, Zpz_sc00532.1.g00120.1.sm.mk,
Zpz_sc02253.1.g00070.1.am.mk, Zpz_sc03455.1.g00060.1.am.mk, Zpz_sc01080.1.g00080.1.sm.mkhc, Zpz_sc03882.1.g00060.1.sm.mk, Zpz_sc00015.1.g01070.1.sm.mkhc, Zpz_sc00476.1.g00360.1.sm.mkhc, Zpz_sc01882.1.g00020.1.sm.mkhc, Zpz_sc00092.1.g00070.1.am.mk, Zpz_sc00584.1.g00340.1.am.mk, Zpz_sc02791.1.g00010.1.am.mk, Zpz_sc00281.1.g00570.1.sm.mkhc, Zpz_sc02159.1.g00010.1.am.mk, Zpz_sc00310.1.g00330.1.sm.mk, Zpz_sc00354.1.g00080.1.am.mk, Zpz_sc00221.1.g00100.1.am.mkhc, Zpz_sc04992.1.g00010.1.am.mk, Zpz_sc01159.1.g00120.1.sm.mkhc, Zpz_sc02090.1.g00030.1.sm.mkhc, Zpz_sc01829.1.g00070.1.sm.mkhc, Zpz_sc00175.1.g00680.1.sm.mk, Zpz_sc04209.1.g00040.1.am.mk, Zpz_sc00016.1.g00090.1.sm.mkhc, Zpz_sc00294.1.g00190.1.sm.mkhc, Zpz_sc01841.1.g00070.1.sm.mk, Zpz_sc00234.1.g00340.1.am.mk,
Zpz_sc01592.1.g00050.1.am.mkhc, Zpz_sc00201.1.g00260.1.am.mk, Zpz_sc00615.1.g00040.1.sm.mk, Zpz_sc01298.1.g00060.1.am.mk, Zpz_sc03700.1.g00030.1.am.mk, Zpz_sc03543.1.g00060.1.sm.mkhc, Zpz_sc02780.1.g00030.1.am.mk, Zpz_sc00060.1.g00780.1.am.mk, Zpz_sc00420.1.g00130.1.am.mk, Zpz_sc00962.1.g00210.1.am.mk, Zpz_sc01357.1.g00110.1.am.mk, Zpz_sc00367.1.g00020.1.sm.mkhc, Zpz_sc03526.1.g00060.1.am.mk, Zpz_sc01307.1.g00180.1.am.mkhc, Zpz_sc00275.1.g00110.1.sm.mkhc, Zpz_sc03319.1.g00010.1.am.mkhc, Zpz_sc00311.1.g00210.1.sm.mk, Zpz_sc01247.1.g00160.1.sm.mk, Zpz_sc02306.1.g00110.1.am.mk, Zpz_sc01190.1.g00260.1.am.mk, Zpz_sc01056.1.g00020.1.sm.mk, Zpz_sc01201.1.g00010.1.sm.mkhc, Zpz_sc00288.1.g00360.1.am.mk, Zpz_sc03330.1.g00040.1.sm.mkhc, Zpz_sc00492.1.g00130.1.sm.mk,
Zpz_sc00998.1.g00050.1.am.mk, Zpz_sc01258.1.g00160.1.es.mkhc, Zpz_sc00039.1.g00250.1.am.mk, Zpz_sc00856.1.g00220.1.am.mk, Zpz_sc00486.1.g00270.1.sm.mkhc, Zpz_sc00029.1.g00600.1.sm.mkhc, Zpz_sc01963.1.g00020.1.am.mk, Zpz_sc00235.1.g00400.1.sm.mk, Zpz_sc00741.1.g00030.1.sm.mkhc, Zpz_sc02738.1.g00040.1.am.mk, Zpz_sc00581.1.g00050.1.am.mk, Zpz_sc01200.1.g00100.1.sm.mkhc, Zpz_sc05374.1.g00010.1.am.mk, Zpz_sc02784.1.g00050.1.sm.mk, Zpz_sc00518.1.g00120.1.am.mk, Zpz_sc01460.1.g00070.1.am.mk, Zpz_sc01703.1.g00130.1.sm.mk, Zpz_sc05340.1.g00010.1.am.mk, Zpz_sc01419.1.g00110.1.sm.mkhc, Zpz_sc03261.1.g00040.1.sm.mkhc, Zpz_sc01250.1.g00180.1.sm.mkhc, Zpz_sc00038.1.g00210.1.am.mk, Zpz_sc00378.1.g00200.1.am.mkhc, Zpz_sc01141.1.g00110.1.am.mk, Zpz_sc07519.1.g00010.1.am.mk,
Zpz_sc01220.1.g00070.1.am.mk, Zpz_sc02026.1.g00130.1.sm.mkhc, Zpz_sc00120.1.g00750.1.am.mk, Zpz_sc01146.1.g00060.1.am.mk, Zpz_sc01486.1.g00090.1.sm.mkhc, Zpz_sc00292.1.g00340.1.sm.mkhc, Zpz_sc00132.1.g00080.1.am.mk, Zpz_sc00148.1.g00050.1.sm.mkhc, Zpz_sc02752.1.g00090.1.sm.mkhc, Zpz_sc00916.1.g00280.1.sm.mkhc, Zpz_sc03391.1.g00020.1.sm.mk, Zpz_sc02588.1.g00020.1.sm.mkhc, Zpz_sc01932.1.g00050.1.sm.mk, Zpz_sc00008.1.g01110.1.am.mkhc, Zpz_sc02987.1.g00080.1.am.mk, Zpz_sc00006.1.g00300.1.am.mkhc, Zpz_sc03394.1.g00050.1.sm.mk, Zpz_sc02343.1.g00020.1.am.mk, Zpz_sc00276.1.g00290.1.am.mk, Zpz_sc00077.1.g00650.1.sm.mkhc, Zpz_sc00268.1.g00090.1.am.mk, Zpz_sc00817.1.g00290.1.am.mk, Zpz_sc01373.1.g00200.1.sm.mkhc, Zpz_sc00435.1.g00090.1.sm.mkhc, Zpz_sc02514.1.g00010.1.sm.mkhc,
Zpz_sc00554.1.g00180.1.sm.mkhc, Zpz_sc00796.1.g00200.1.sm.mk, Zpz_sc00130.1.g00290.1.sm.mk, Zpz_sc00700.1.g00210.1.am.mk, Zpz_sc00336.1.g00070.1.sm.mkhc, Zpz_sc01261.1.g00040.1.sm.mk, Zpz_sc03221.1.g00010.1.sm.mk, Zpz_sc04219.1.g00010.1.am.mk, Zpz_sc02891.1.g00080.1.am.mk, Zpz_sc00036.1.g00870.1.sm.mk, Zpz_sc00833.1.g00010.1.am.mk, Zpz_sc00043.1.g00480.1.sm.mk, Zpz_sc00346.1.g00110.1.sm.mk, Zpz_sc01036.1.g00060.1.am.mkhc, Zpz_sc00787.1.g00070.1.am.mkhc, Zpz_sc00732.1.g00140.1.sm.mkhc, Zpz_sc00050.1.g00970.1.sm.mkhc, Zpz_sc01075.1.g00090.1.sm.mkhc, Zpz_sc01561.1.g00050.1.sm.mk, Zpz_sc01296.1.g00030.1.am.mk, Zpz_sc00865.1.g00090.1.sm.mk, Zpz_sc02421.1.g00040.1.sm.mk, Zpz_sc01162.1.g00170.1.am.mk, Zpz_sc03810.1.g00050.1.sm.mk, Zpz_sc01085.1.g00050.1.sm.mkhc,
Zpz_sc00588.1.g00370.1.sm.mkhc, Zpz_sc00172.1.g00500.1.am.mk, Zpz_sc01536.1.g00190.1.sm.mkhc, Zpz_sc04260.1.g00010.1.sm.mk, Zpz_sc02459.1.g00040.1.am.mk, Zpz_sc01177.1.g00020.1.am.mk, Zpz_sc01538.1.g00040.1.am.mk, Zpz_sc00918.1.g00210.1.sm.mkhc, Zpz_sc03217.1.g00020.1.am.mk, Zpz_sc02209.1.g00020.1.am.mk, Zpz_sc00822.1.g00040.1.sm.mkhc, Zpz_sc00444.1.g00080.1.am.mk, Zpz_sc00107.1.g00280.1.am.mkhc, Zpz_sc00942.1.g00120.1.am.mk, Zpz_sc00050.1.g00650.1.sm.mk, Zpz_sc01101.1.g00150.1.sm.mk, Zpz_sc02905.1.g00040.1.sm.mk, Zpz_sc01025.1.g00040.1.am.mk, Zpz_sc01176.1.g00050.1.sm.mkhc, Zpz_sc00442.1.g00020.1.sm.mk, Zpz_sc01616.1.g00010.1.am.mk, Zpz_sc02717.1.g00040.1.am.mk, Zpz_sc05023.1.g00020.1.am.mk, Zpz_sc04432.1.g00020.1.sm.mkhc, Zpz_sc01148.1.g00160.1.sm.mk,
Zpz_sc00709.1.g00070.1.am.mk, Zpz_sc00001.1.g00210.1.sm.mkhc, Zpz_sc00868.1.g00050.1.am.mk, Zpz_sc02096.1.g00040.1.am.mk, Zpz_sc04168.1.g00030.1.am.mk, Zpz_sc02364.1.g00010.1.sm.mkhc, Zpz_sc01920.1.g00010.1.am.mk, Zpz_sc01248.1.g00040.1.am.mkhc, Zpz_sc04165.1.g00020.1.sm.mk, Zpz_sc00462.1.g00020.1.am.mkhc, Zpz_sc08352.1.g00010.1.am.mk, Zpz_sc01562.1.g00070.1.am.mk, Zpz_sc00691.1.g00100.1.sm.mkhc, Zpz_sc07034.1.g00010.1.am.mk, Zpz_sc03740.1.g00080.1.am.mk, Zpz_sc00045.1.g00690.1.am.mk, Zpz_sc01253.1.g00070.1.sm.mk, Zpz_sc00143.1.g00550.1.sm.mk, Zpz_sc00598.1.g00150.1.sm.mk, Zpz_sc01143.1.g00130.1.sm.mkhc, Zpz_sc02977.1.g00040.1.sm.mkhc, Zpz_sc03512.1.g00020.1.sm.mk, Zpz_sc01542.1.g00050.1.am.mk, Zpz_sc00029.1.g00250.1.sm.mkhc, Zpz_sc00110.1.g00370.1.am.mkhc,
Zpz_sc02095.1.g00170.1.sm.mk, Zpz_sc03416.1.g00080.1.sm.mkhc, Zpz_sc01762.1.g00080.1.sm.mkhc, Zpz_sc00313.1.g00160.1.sm.mkhc, Zpz_sc00372.1.g00360.1.sm.mk, Zpz_sc00040.1.g00500.1.sm.mkhc, Zpz_sc07814.1.g00010.1.am.mk, Zpz_sc01298.1.g00120.1.sm.mk, Zpz_sc00237.1.g00430.1.am.mk, Zpz_sc03651.1.g00020.1.sm.mk, Zpz_sc00709.1.g00220.1.am.mk, Zpz_sc04341.1.g00010.1.am.mk, Zpz_sc00264.1.g00360.1.sm.mkhc, Zpz_sc02663.1.g00040.1.am.mk, Zpz_sc00627.1.g00020.1.am.mk, Zpz_sc00017.1.g01310.1.am.mk, Zpz_sc00239.1.g00380.1.sm.mkhc, Zpz_sc00529.1.g00370.1.sm.mk, Zpz_sc02744.1.g00060.1.am.mk, Zpz_sc05075.1.g00030.1.am.mk, Zpz_sc02189.1.g00040.1.sm.mkhc, Zpz_sc03355.1.g00010.1.am.mk, Zpz_sc00476.1.g00130.1.sm.mk, Zpz_sc01899.1.g00010.1.am.mk, Zpz_sc00738.1.g00090.1.sm.mkhc,
Zpz_sc01892.1.g00050.1.am.mk, Zpz_sc00906.1.g00050.1.sm.mkhc, Zpz_sc00765.1.g00200.1.sm.mkhc, Zpz_sc01304.1.g00120.1.sm.mk, Zpz_sc00302.1.g00370.1.sm.mk, Zpz_sc03320.1.g00040.1.am.mk, Zpz_sc01808.1.g00110.1.sm.mkhc, Zpz_sc00275.1.g00250.1.sm.mk, Zpz_sc00157.1.g00550.1.am.mk, Zpz_sc01431.1.g00020.1.am.mk, Zpz_sc05678.1.g00010.1.am.mk, Zpz_sc00278.1.g00480.1.sm.mkhc, Zpz_sc00438.1.g00080.1.am.mk, Zpz_sc00425.1.g00230.1.sm.mkhc, Zpz_sc00831.1.g00060.1.sm.mkhc, Zpz_sc00704.1.g00100.1.am.mk, Zpz_sc03152.1.g00010.1.am.mk, Zpz_sc00555.1.g00120.1.am.mkhc, Zpz_sc00316.1.g00170.1.sm.mkhc, Zpz_sc00031.1.g01170.1.am.mk, Zpz_sc05299.1.g00050.1.sm.mkhc, Zpz_sc00582.1.g00140.1.am.mk, Zpz_sc01365.1.g00040.1.sm.mkhc, Zpz_sc00857.1.g00230.1.am.mk, Zpz_sc01241.1.g00240.1.sm.mkhc,
Zpz_sc02146.1.g00040.1.sm.mk, Zpz_sc02210.1.g00060.1.sm.mk, Zpz_sc01494.1.g00060.1.am.mk, Zpz_sc00077.1.g00540.1.sm.mkhc, Zpz_sc02859.1.g00020.1.am.mk, Zpz_sc02895.1.g00080.1.am.mk, Zpz_sc06741.1.g00010.1.sm.mk, Zpz_sc03189.1.g00020.1.am.mk, Zpz_sc00168.1.g00030.1.sm.mkhc, Zpz_sc00896.1.g00050.1.am.mk, Zpz_sc01815.1.g00160.1.am.mk, Zpz_sc01078.1.g00250.1.sm.mkhc, Zpz_sc01186.1.g00110.1.am.mk, Zpz_sc00011.1.g00710.1.am.mk, Zpz_sc00321.1.g00190.1.sm.mk, Zpz_sc03932.1.g00060.1.sm.mk, Zpz_sc00412.1.g00090.1.sm.mk, Zpz_sc00013.1.g00110.1.sm.mkhc, Zpz_sc00472.1.g00220.1.am.mk, Zpz_sc00674.1.g00020.1.sm.mk, Zpz_sc00150.1.g00230.1.am.mk, Zpz_sc00818.1.g00180.1.am.mk, Zpz_sc00217.1.g00230.1.am.mk, Zpz_sc00273.1.g00210.1.am.mkhc, Zpz_sc00665.1.g00050.1.sm.mk,
Zpz_sc03536.1.g00030.1.sm.mk, Zpz_sc02008.1.g00020.1.am.mk, Zpz_sc00939.1.g00100.1.am.mk, Zpz_sc00281.1.g00290.1.am.mk, Zpz_sc01637.1.g00070.1.sm.mkhc, Zpz_sc01727.1.g00180.1.sm.mk, Zpz_sc00438.1.g00270.1.am.mkhc, Zpz_sc00145.1.g00560.1.sm.mkhc, Zpz_sc03290.1.g00050.1.sm.mk, Zpz_sc00191.1.g00070.1.es.mkhc, Zpz_sc00517.1.g00140.1.sm.mk, Zpz_sc00179.1.g00140.1.sm.mkhc, Zpz_sc00524.1.g00220.1.am.mk, Zpz_sc00621.1.g00040.1.sm.mkhc, Zpz_sc00080.1.g00410.1.sm.mk, Zpz_sc00060.1.g00860.1.am.mkhc, Zpz_sc00046.1.g00210.1.am.mk, Zpz_sc00802.1.g00160.1.am.mkhc, Zpz_sc03076.1.g00010.1.am.mk, Zpz_sc00684.1.g00140.1.am.mk, Zpz_sc00237.1.g00570.1.am.mk, Zpz_sc01127.1.g00050.1.am.mk, Zpz_sc00351.1.g00010.1.am.mk, Zpz_sc04739.1.g00030.1.sm.mkhc, Zpz_sc01788.1.g00060.1.am.mk
